Pathway: Quorum sensing - Pseudoalteromonas piratica
KEGG pathway pseo02024
Organism: Pseudoalteromonas piratica (Prokaryotes > Bacteria > other Gammaproteobacteria > Pseudoalteromonas)
Genes are placed on KEGG's reference pathway by orthology. The organism may not use every step.
Class: Cellular Processes > Cellular community - prokaryotes

Quorum sensing (QS) is a regulatory system that allows bacteria to share information about cell density and adjust gene expression accordingly. All QS bacteria produce and release chemical signal molecules called autoinducers (AIs) that increase in concentration as a function of cell density. The most commonly studied AIs belong to one of the following three categories: acylated homoserine lactones, also referred to as AI-1, used by Gram-negative bacteria; peptide signals, used by Gram-positive bacteria; and AI-2, used by both Gram-negative and Gram-positive bacteria. QS can be divided into at least 4 steps: production of AIs by the bacterial cell; release of AIs, either actively or passively, into the surrounding environment; recognition of AIs by specific receptors; and leading to changes in gene regulation once they exceed a threshold concentration. The processes controlled by QS include virulence, competence, conjugation, antibiotic production, motility, sporulation, and biofilm formation.

Interactions and regulation (reference wiring, genes placed by orthology):
* OM33_17340 [glrK] activates OM33_17330 [glrR] by phosphorylation.
* OM33_11265 [crp] induces expression of OM33_00440 [zur]/OM33_15640 [zur].

Genes:
* OM33_05465: RNA-binding protein Hfq [K03666]
* OM33_09455: anthranilate synthase component I [K01657; EC 4.1.3.27]
* OM33_01390: anthranilate synthase component II [K01658; EC 4.1.3.27]
* OM33_09450: anthranilate synthase subunit II [K01658; EC 4.1.3.27]
* OM33_15125: phospho-2-dehydro-3-deoxyheptonate aldolase [K01626; EC 2.5.1.54]
* OM33_17340: histidine kinase [K07711; EC 2.7.13.3]
* OM33_17330: response regulator GlrR [K07715]
* OM33_20265: hypothetical protein [K01999]
* OM33_18745: long-chain fatty acid--CoA ligase [K01897; EC 6.2.1.3]
* OM33_11265: hypothetical protein [K10914]
* OM33_00440: XRE family transcriptional regulator [K09823]
* OM33_15640: Fur family transcriptional regulator [K09823]
* OM33_13370: GTP cyclohydrolase [K01497; EC 3.5.4.25]
* ribD (OM33_13590): 5-amino-6-(5-phosphoribosylamino)uracil reductase [K11752; EC 3.5.4.26, 1.1.1.193]
* OM33_13170: RND transporter [K18139]
* OM33_03210: membrane protein insertase YidC [K03217]
* OM33_12480: peptidase S8 [K14645; EC 3.4.21.-]
* OM33_16450: alkaline serine protease [K14645; EC 3.4.21.-]
* OM33_18915: peptidase S8 [K14645; EC 3.4.21.-]
* OM33_21180: alkaline serine protease [K14645; EC 3.4.21.-]
* OM33_03845: preprotein translocase subunit SecE [K03073]
* OM33_08350: preprotein translocase subunit SecG [K03075]
* secY (OM33_03745): preprotein translocase subunit SecY [K03076]
* yajC (OM33_00240): preprotein translocase subunit YajC [K03210]
* secA (OM33_01615): preprotein translocase subunit SecA [K03070; EC 7.4.2.8]
* OM33_06635: cell division protein FtsY [K03110]
* OM33_13960: preprotein translocase subunit SecB [K03071]
* OM33_07595: signal recognition particle [K03106; EC 3.6.5.4]

Compounds on the reference map, across all species:
Oxygen; Orthophosphate; Sulfate; Succinate semialdehyde; 4-Aminobutanoate; L-Noradrenaline; L-Adrenaline; L-Fucose; N-Butyryl-L-homoserine lactone; N-(3-Oxooctanoyl)homoserine lactone; N-Heptanoylhomoserine lactone; N-(3-Hydroxy-7-cis-tetradecenoyl)homoserine lactone; 2-Heptyl-3-hydroxy-quinolone; AI-2; 3',5'-Cyclic diGMP; CAI-1; N-Acyl-L-homoserine lactone; cis-11-Methyl-2-dodecenoic acid; 2-Heptyl-4(1H)-quinolone; N-(4-Coumaroyl)-L-homoserine lactone; (4S)-4-Hydroxy-5-phosphooxypentane-2,3-dione; N-(3-Hydroxybutanoyl)-L-homoserine lactone; N-Hexanoyl-L-homoserine lactone; N-(3-Oxohexanoyl)-L-homoserine lactone; N-Octanoyl-L-homoserine lactone; N-3-Hydroxyoctanoyl-L-homoserine lactone; N-3-Oxo-dodecanoyl-L-homoserine lactone; cis-2-Dodecenoic acid; AIP-1; CSP; CSP; Blp; SHP2; SHP3; cCF10; iCF10; cAD1; iAD1; ComX pheromone; PhrA pentapeptide; PhrC pentapeptide; PhrE pentapeptide; PhrF pentapeptide; PhrG pentapeptide; PhrH pentapeptide; PhrK pentapeptide; NprX peptide; PapR peptide; AIP-2; AIP-3; AIP-4; AgrD peptide; AgrD1 peptide; GBAP; R-THMF

Related pathways:
* Flagellar assembly
